Alanine, aspartate and glutamate metabolism in Vibrio sp. EJY3
Subsystem of Path2Models BMID000000140908, a genome-scale metabolic model of Vibrio sp. EJY3. It holds 34 reactions and 76 genes.
The model assigns no subsystems; reactions are grouped by the KEGG pathway of their KEGG reaction, so a group may be only a fragment of its pathway. Arrows are two-way because the pipeline did not curate directions.

1. 5-phosphoribosylamine:diphosphate phospho-alpha-D-ribosyltransferase (glutamate-amidating) (MNXR55597_i), EC 2.4.2.14
   H2O + L-glutamine zwitterion + 5-phosphoribosyl diphosphate <=> diphosphate(3-) + 5-phosphonato-D-ribosylaminium(1-) + L-glutamate  (intracellular)
   Genes: VEJY3_11255 or MetaCyc_GJV8_148_MONOMER or MetaCyc_GJV8_2291_MONOMER

2. hydrogen-carbonate:L-glutamine amido-ligase (ADP-forming, carbamate-phosphorylating) (MNXR33037_i), EC 6.3.5.5
   H2O + 2 ATP + L-glutamine zwitterion + bicarbonate <=> 2 H(+) + carbamoyl phosphate(2-) + 2 ADP + L-glutamate + phosphate  (intracellular)
   Genes: VEJY3_02130 or VEJY3_02135 or MetaCyc_GJV8_438_MONOMER or MetaCyc_GJV8_439_MONOMER

3. carbamoyl-phosphate:L-aspartate carbamoyltransferase (MNXR856_i), EC 2.1.3.2
   H(+) + N-carbamoyl-L-aspartate(2-) + phosphate <=> carbamoyl phosphate(2-) + L-aspartate(1-)  (intracellular)
   Genes: VEJY3_13615 or VEJY3_13620 or MetaCyc_GJV8_2790_MONOMER or MetaCyc_GJV8_2791_MONOMER

4. IMP:L-aspartate ligase (GDP-forming) (MNXR54990_i), EC 6.3.4.4
   H(+) + IMP(2-) + L-aspartate(1-) + GTP <=> 2 H(+) + GDP(2-) + N(6)-(1,2-dicarboxylatoethyl)-AMP(4-) + phosphate  (intracellular)
   Genes: VEJY3_14330 or VEJY3_16951 or MetaCyc_GJV8_3456_MONOMER or MetaCyc_GJV8_2939_MONOMER

5. N6-(1,2-dicarboxyethyl)AMP AMP-lyase (fumarate-forming) (MNXR514_i), EC 4.3.2.2
   AMP + fumarate(2-) <=> N(6)-(1,2-dicarboxylatoethyl)-AMP(4-)  (intracellular)
   Genes: VEJY3_05510 or MetaCyc_GJV8_1146_MONOMER

6. N-Acetyl-L-aspartate amidohydrolase (MNXR3690_i), EC 3.5.1.15
   H2O + N-acetyl-L-aspartate(2-) <=> acetate + L-aspartate(1-)  (intracellular)
   Genes: VEJY3_05255 or MetaCyc_GJV8_1095_MONOMER

7. L-aspartate:L-glutamine amido-ligase (AMP-forming) (MNXR33036_i), EC 6.3.5.4
   H2O + ATP + L-glutamine zwitterion + L-aspartate(1-) <=> H(+) + diphosphate(3-) + AMP + L-asparagine zwitterion + L-glutamate  (intracellular)
   Genes: VEJY3_03755 or VEJY3_11135 or VEJY3_02175 or VEJY3_02180 or VEJY3_02185 or VEJY3_02190 or MetaCyc_GJV8_790_MONOMER

8. L-Asparagine amidohydrolase (MNXR842_i), EC 3.5.1.1, 3.5.1.38, 3.5.5.4
   NH4(+) + L-aspartate(1-) <=> L-asparagine zwitterion + H2O  (intracellular)
   Genes: VEJY3_11135 or VEJY3_03755 or MetaCyc_GJV8_2267_MONOMER or MetaCyc_GJV8_2916_MONOMER

9. L-aspartate:ammonia ligase (AMP-forming) (MNXR844_i), EC 6.3.1.1, 6.3.5.4
   H(+) + diphosphate(3-) + AMP + L-asparagine zwitterion <=> NH4(+) + ATP + L-aspartate(1-)  (intracellular)
   Genes: VEJY3_03755 or VEJY3_11135 or MetaCyc_GJV8_790_MONOMER

10. aspartate racemase (MNXR6487_i), EC 5.1.1.13
   D-aspartate(1-) <=> L-aspartate(1-)  (intracellular)
   Genes: VEJY3_08390

11. L-Aspartic acid:oxygen oxidoreductase (deaminating) (MNXR863_i), EC 1.4.3.15, 1.4.3.16, 1.4.3.2
   H2O + dioxygen + L-aspartate(1-) <=> NH4(+) + hydrogen peroxide + oxaloacetate  (intracellular)
   Genes: VEJY3_13300

12. L-Aspartate ammonia-lyase (MNXR869_i), EC 3.5.1.38, 4.3.1.1
   NH4(+) + fumarate(2-) <=> L-aspartate(1-)  (intracellular)
   Genes: VEJY3_14555 or MetaCyc_GJV8_2995_MONOMER

13. L-Citrulline:L-aspartate ligase (AMP-forming) (MNXR783_i), EC 6.3.4.5
   H(+) + diphosphate(3-) + AMP + (N(omega)-L-arginino)succinate(1-) <=> L-citrulline zwitterion + ATP + L-aspartate(1-)  (intracellular)
   Genes: VEJY3_14095 or MetaCyc_GJV8_2892_MONOMER

14. L-alanine:oxaloacetate aminotransferase (MNXR14595_i), EC 2.6.1.12
   pyruvate + L-aspartate(1-) <=> L-alanine zwitterion + oxaloacetate  (intracellular)
   Genes: VEJY3_04255 or VEJY3_05405 or VEJY3_13910

15. L-Alanine:glyoxylate aminotransferase (MNXR574_i), EC 2.6.1.44
   pyruvate + glycine <=> L-alanine zwitterion + glyoxylate  (intracellular)
   Genes: VEJY3_13910 or VEJY3_04255 or VEJY3_05405

16. L-Alanine:2-oxoglutarate aminotransferase (MNXR32635_i), EC 2.6.1.2
   pyruvate + L-glutamate <=> 2-oxoglutarate + L-alanine zwitterion  (intracellular)
   Genes: VEJY3_04255 or VEJY3_05405 or VEJY3_13910

17. L-Glutamate:NADP+ oxidoreductase (transaminating) (MNXR31609_i), EC 1.4.1.13
   H(+) + 2-oxoglutarate + L-glutamine zwitterion + NADPH <=> NADP(+) + 2 L-glutamate  (intracellular)
   Genes: VEJY3_02175 or VEJY3_02180 or VEJY3_02185 or VEJY3_02190 or VEJY3_07600 or VEJY3_03755 or MetaCyc_GJV8_3911_MONOMER or MetaCyc_GJV8_447_MONOMER or MetaCyc_GJV8_448_MONOMER or MetaCyc_GJV8_449_MONOMER or MetaCyc_GJV8_450_MONOMER

18. L-glutamate:NAD+ oxidoreductase (transaminating) (MNXR31608_i), EC 1.4.1.14
   H(+) + NADH(2-) + 2-oxoglutarate + L-glutamine zwitterion <=> NAD(+) + 2 L-glutamate  (intracellular)
   Genes: VEJY3_02175 or VEJY3_02180 or VEJY3_02185 or VEJY3_02190 or VEJY3_07600 or VEJY3_03755 or MetaCyc_GJV8_3911_MONOMER or MetaCyc_GJV8_447_MONOMER or MetaCyc_GJV8_448_MONOMER or MetaCyc_GJV8_449_MONOMER or MetaCyc_GJV8_450_MONOMER

19. L-glutamate:NAD+ oxidoreductase (deaminating) (MNXR32818_i), EC 1.4.1.2, 1.4.1.3, 1.4.1.4
   H2O + NAD(+) + L-glutamate <=> H(+) + NADH(2-) + NH4(+) + 2-oxoglutarate  (intracellular)
   Genes: VEJY3_07600 or VEJY3_02175 or VEJY3_02180 or VEJY3_02185 or VEJY3_02190 or MetaCyc_GJV8_1562_MONOMER

20. 4-aminobutanoate:2-oxoglutarate aminotransferase (MNXR30569_i), EC 2.6.1.19
   4-oxobutanoate + L-glutamate <=> 4-aminobutanoate + 2-oxoglutarate  (intracellular)
   Genes: VEJY3_16556 or VEJY3_22281 or MetaCyc_GJV8_3377_MONOMER or MetaCyc_GJV8_4377_MONOMER or MetaCyc_GJV8_4522_MONOMER or MetaCyc_GJV8_1694_MONOMER

21. L-glutamate 1-carboxy-lyase (4-aminobutanoate-forming) (MNXR31600_i), EC 4.1.1.15, 4.1.1.19
   H(+) + L-glutamate <=> CO(2) + 4-aminobutanoate  (intracellular)
   Genes: VEJY3_05975 or MetaCyc_GJV8_1239_MONOMER

22. 4-aminobutyrate transaminase (pyruvate dependent) (MNXR22781_i), EC 2.6.1.-, 2.6.1.96
   4-oxobutanoate + L-alanine zwitterion <=> 4-aminobutanoate + pyruvate  (intracellular)
   Genes: VEJY3_16556 or VEJY3_22281

23. L-Alanine:NAD+ oxidoreductase (deaminating) (MNXR621_i), EC 1.4.1.1
   H2O + L-alanine zwitterion + NAD(+) <=> H(+) + NADH(2-) + NH4(+) + pyruvate  (intracellular)
   Genes: VEJY3_05405 or VEJY3_04255 or VEJY3_13910 or MetaCyc_GJV8_1125_MONOMER

24. Succinate-semialdehyde:NAD+ oxidoreductase (MNXR4909_i), EC 1.2.1.16, 1.2.1.24
   2 H(+) + NADH(2-) + succinate(2-) <=> 4-oxobutanoate + H2O + NAD(+)  (intracellular)
   Genes: VEJY3_06975 or VEJY3_08265 or VEJY3_21581

25. (S)-1-pyrroline-5-carboxylate:NAD+ oxidoreductase (MNXR32068_i), EC 1.5.1.-, 1.5.1.12
   2 H2O + (S)-1-pyrroline-5-carboxylate + NAD(+) <=> H(+) + NADH(2-) + L-glutamate  (intracellular)
   Genes: VEJY3_24291

26. L-Glutamate:ammonia ligase (ADP-forming) (MNXR32767_i), EC 6.3.1.2
   H(+) + L-glutamine zwitterion + ADP + phosphate <=> NH4(+) + ATP + L-glutamate  (intracellular)
   Genes: VEJY3_00550 or VEJY3_04375 or VEJY3_04380 or VEJY3_13495 or MetaCyc_GJV8_122_MONOMER or MetaCyc_GJV8_920_MONOMER or MetaCyc_GJV8_1702_MONOMER

27. L-Glutamine amidohydrolase (MNXR32746_i), EC 1.4.1.13, 1.4.7.1, 3.5.1.2, 3.5.1.38, 4.3.3.6, 6.3.5.4, 6.3.5.5
   H2O + L-glutamine zwitterion <=> NH4(+) + L-glutamate  (intracellular)
   Genes: VEJY3_13495 or VEJY3_00550 or VEJY3_04375 or VEJY3_04380 or MetaCyc_GJV8_3911_MONOMER or MetaCyc_GJV8_438_MONOMER or MetaCyc_GJV8_439_MONOMER or MetaCyc_GJV8_447_MONOMER or MetaCyc_GJV8_448_MONOMER or MetaCyc_GJV8_449_MONOMER or MetaCyc_GJV8_450_MONOMER or MetaCyc_GJV8_790_MONOMER or MetaCyc_GJV8_2745_MONOMER

28. (S)-1-pyrroline-5-carboxylate:NADP+ oxidoreductase (MNXR32829_i), EC 1.5.1.12
   2 H2O + (S)-1-pyrroline-5-carboxylate + NADP(+) <=> H(+) + NADPH + L-glutamate  (intracellular)
   Genes: VEJY3_24291 or MetaCyc_GJV8_4920_MONOMER

29. L-glutamine:D-fructose-6-phosphate isomerase (deaminating) (MNXR37162_i), EC 2.6.1.16
   L-glutamine zwitterion + beta-D-fructofuranose 6-phosphate(2-) <=> 2-ammonio-2-deoxy-D-glucopyranose 6-phosphate(1-) + L-glutamate  (intracellular)
   Genes: VEJY3_01740 or VEJY3_07280 or VEJY3_15881 or MetaCyc_GJV8_359_MONOMER

30. L-Glutamate:NADP+ oxidoreductase (deaminating) (MNXR33333_i), EC 1.4.1.13, 1.4.1.2, 1.4.1.3, 1.4.1.4
   H2O + NADP(+) + L-glutamate <=> H(+) + NH4(+) + 2-oxoglutarate + NADPH  (intracellular)
   Genes: VEJY3_02175 or VEJY3_02180 or VEJY3_02185 or VEJY3_02190 or VEJY3_07600 or MetaCyc_GJV8_3911_MONOMER or MetaCyc_GJV8_447_MONOMER or MetaCyc_GJV8_448_MONOMER or MetaCyc_GJV8_449_MONOMER or MetaCyc_GJV8_450_MONOMER

31. L-Aspartate:2-oxoglutarate aminotransferase (MNXR32641_i), EC 2.6.1.1
   oxaloacetate + L-glutamate <=> 2-oxoglutarate + L-aspartate(1-)  (intracellular)
   Genes: VEJY3_04255 or MetaCyc_GJV8_892_MONOMER

32. Carbon-dioxide:ammonia ligase (ADP-forming,carbamate-phosphorylating) (MNXR6370_i), EC 6.3.4.16
   3 H(+) + carbamoyl phosphate(2-) + 2 ADP + phosphate <=> CO(2) + NH4(+) + H2O + 2 ATP  (intracellular)
   Genes: MetaCyc_GJV8_438_MONOMER or MetaCyc_GJV8_439_MONOMER

33. Succinate-semialdehyde:NADP+ oxidoreductase (MNXR4910_i), EC 1.2.1.16, 1.2.1.79
   2 H(+) + succinate(2-) + NADPH <=> 4-oxobutanoate + H2O + NADP(+)  (intracellular)
   Genes: VEJY3_06975 or VEJY3_08265 or VEJY3_21581 or MetaCyc_GJV8_4382_MONOMER or MetaCyc_GJV8_4523_MONOMER or MetaCyc_GJV8_1437_MONOMER or MetaCyc_GJV8_1695_MONOMER

34. 2-(Nomega-L-arginino)succinate arginine-lyase (fumarate-forming) (MNXR782_i), EC 4.3.2.1
   L-argininium(1+) + fumarate(2-) <=> (N(omega)-L-arginino)succinate(1-)  (intracellular)
   Genes: MetaCyc_GJV8_2891_MONOMER

Genes: VEJY3_11255, MetaCyc_GJV8_148_MONOMER, MetaCyc_GJV8_2291_MONOMER, VEJY3_05510, MetaCyc_GJV8_1146_MONOMER, VEJY3_14330, VEJY3_16951, MetaCyc_GJV8_3456_MONOMER, MetaCyc_GJV8_2939_MONOMER, VEJY3_02130, VEJY3_02135, MetaCyc_GJV8_438_MONOMER, MetaCyc_GJV8_439_MONOMER, VEJY3_13615, VEJY3_13620, MetaCyc_GJV8_2790_MONOMER, MetaCyc_GJV8_2791_MONOMER, VEJY3_05255, MetaCyc_GJV8_1095_MONOMER, VEJY3_03755, VEJY3_11135, VEJY3_02175, VEJY3_02180, VEJY3_02185, VEJY3_02190, MetaCyc_GJV8_790_MONOMER, MetaCyc_GJV8_2267_MONOMER, MetaCyc_GJV8_2916_MONOMER, VEJY3_08390, VEJY3_13300, VEJY3_14095, MetaCyc_GJV8_2892_MONOMER, VEJY3_14555, MetaCyc_GJV8_2995_MONOMER, VEJY3_13910, VEJY3_04255, VEJY3_05405, MetaCyc_GJV8_1125_MONOMER, VEJY3_06975, VEJY3_08265, VEJY3_21581, MetaCyc_GJV8_4382_MONOMER, MetaCyc_GJV8_4523_MONOMER, MetaCyc_GJV8_1437_MONOMER, MetaCyc_GJV8_1695_MONOMER, VEJY3_07600, MetaCyc_GJV8_3911_MONOMER, MetaCyc_GJV8_447_MONOMER, MetaCyc_GJV8_448_MONOMER, MetaCyc_GJV8_449_MONOMER, MetaCyc_GJV8_450_MONOMER, MetaCyc_GJV8_1562_MONOMER, VEJY3_16556, VEJY3_22281, MetaCyc_GJV8_3377_MONOMER, MetaCyc_GJV8_4377_MONOMER, MetaCyc_GJV8_4522_MONOMER, MetaCyc_GJV8_1694_MONOMER, VEJY3_05975, MetaCyc_GJV8_1239_MONOMER, VEJY3_00550, VEJY3_04375, VEJY3_04380, VEJY3_13495, MetaCyc_GJV8_122_MONOMER, MetaCyc_GJV8_920_MONOMER, MetaCyc_GJV8_1702_MONOMER, MetaCyc_GJV8_2745_MONOMER, VEJY3_24291, MetaCyc_GJV8_4920_MONOMER, VEJY3_01740, VEJY3_07280, VEJY3_15881, MetaCyc_GJV8_359_MONOMER, MetaCyc_GJV8_892_MONOMER, MetaCyc_GJV8_2891_MONOMER